Organism: Geofilum rubicundum JCM 15548. Proteins placed by automatic annotation (unreviewed entries).

Other members. Genes: JCM15548_12305 (A0A0E9LYW7)

Pathway: purine nucleoside salvage (purine metabolism) in Geofilum rubicundum JCM 15548.
